A KEGG organism pathway
Organism: Pseudoxanthomonas spadix (Prokaryotes > Bacteria > other Gammaproteobacteria > Pseudoxanthomonas)
The steps and any description are KEGG's general ones. This genome's genes are matched to them by orthology.

[Reaction sequence 1]
Step 1: Pyruvate => (S)-2-Acetolactate. (S)-2-Acetolactate + CO2 <=> 2 Pyruvate (R00226, EC 2.2.1.6). Catalysed by acetolactate synthase I/II/III large subunit: DSC_13695; acetolactate synthase II small subunit: DSC_13700.
Step 2: (S)-2-Acetolactate <=> 3-Hydroxy-3-methyl-2-oxobutanoic acid (R05071, EC 1.1.1.86). Catalysed by ketol-acid reductoisomerase: DSC_13690.
Step 3: 3-Hydroxy-3-methyl-2-oxobutanoic acid <=> (R)-2,3-Dihydroxy-3-methylbutanoate. (R)-2,3-Dihydroxy-3-methylbutanoate + NADP+ <=> 3-Hydroxy-3-methyl-2-oxobutanoic acid + NADPH + H+ (R04440, EC 1.1.1.86). Catalysed by ketol-acid reductoisomerase: DSC_13690.
Alternative to steps 2-3: (S)-2-Acetolactate => (R)-2,3-Dihydroxy-3-methylbutanoate. (R)-2,3-Dihydroxy-3-methylbutanoate + NADP+ <=> (S)-2-Acetolactate + NADPH + H+ (R04439, EC 1.1.1.86). Catalysed by ketol-acid reductoisomerase: DSC_13690.
Step 4: (R)-2,3-Dihydroxy-3-methylbutanoate => 3-Methyl-2-oxobutanoic acid. (R)-2,3-Dihydroxy-3-methylbutanoate <=> 3-Methyl-2-oxobutanoic acid + H2O (R04441, EC 4.2.1.9). Catalysed by dihydroxy-acid dehydratase: DSC_01205.
Step 5: 3-Methyl-2-oxobutanoic acid => L-Valine. L-Valine + 2-Oxoglutarate <=> 3-Methyl-2-oxobutanoic acid + L-Glutamate (R01214, EC 2.6.1.42). Catalysed by branched-chain amino acid aminotransferase: DSC_12995.
Step 6: New starting compound: 2-Oxobutanoate => (S)-2-Aceto-2-hydroxybutanoate. Pyruvate + 2-Oxobutanoate <=> (S)-2-Aceto-2-hydroxybutanoate + CO2 (R08648, EC 2.2.1.6). Catalysed by acetolactate synthase I/II/III large subunit: DSC_13695; acetolactate synthase II small subunit: DSC_13700.
Step 7: (S)-2-Aceto-2-hydroxybutanoate <=> (R)-3-Hydroxy-3-methyl-2-oxopentanoate (R05069, EC 1.1.1.86). Catalysed by ketol-acid reductoisomerase: DSC_13690.
Step 8: (R)-3-Hydroxy-3-methyl-2-oxopentanoate <=> (R)-2,3-Dihydroxy-3-methylpentanoate. (R)-2,3-Dihydroxy-3-methylpentanoate + NADP+ <=> (R)-3-Hydroxy-3-methyl-2-oxopentanoate + NADPH + H+ (R05068, EC 1.1.1.86). Catalysed by ketol-acid reductoisomerase: DSC_13690.
Step 9: (R)-2,3-Dihydroxy-3-methylpentanoate => (S)-3-Methyl-2-oxopentanoic acid. (R)-2,3-Dihydroxy-3-methylpentanoate <=> (S)-3-Methyl-2-oxopentanoic acid + H2O (R05070, EC 4.2.1.9). Catalysed by dihydroxy-acid dehydratase: DSC_01205.
Step 10: (S)-3-Methyl-2-oxopentanoic acid => L-Isoleucine. L-Isoleucine + 2-Oxoglutarate <=> (S)-3-Methyl-2-oxopentanoic acid + L-Glutamate (R02199, EC 2.6.1.42). Catalysed by branched-chain amino acid aminotransferase: DSC_12995.

[Reaction sequence 2]
Step 1: 3-Methyl-2-oxobutanoic acid + Acetyl-CoA => alpha-Isopropylmalate. alpha-Isopropylmalate + CoA <=> Acetyl-CoA + 3-Methyl-2-oxobutanoic acid + H2O (R01213, EC 2.3.3.13). Catalysed by 2-isopropylmalate synthase: DSC_13705.
Step 2: alpha-Isopropylmalate <=> (2R,3S)-3-Isopropylmalate. alpha-Isopropylmalate <=> 2-Isopropylmaleate + H2O (R03968, EC 4.2.1.33). Catalysed by 3-isopropylmalate/(R)-2-methylmalate dehydratase large subunit: DSC_13715; 3-isopropylmalate/(R)-2-methylmalate dehydratase small subunit: DSC_13725. Then: (2R,3S)-3-Isopropylmalate <=> 2-Isopropylmaleate + H2O (R04001, EC 4.2.1.33). Catalysed by 3-isopropylmalate/(R)-2-methylmalate dehydratase large subunit: DSC_13715; 3-isopropylmalate/(R)-2-methylmalate dehydratase small subunit: DSC_13725.
Step 3: (2R,3S)-3-Isopropylmalate => 4-Methyl-2-oxopentanoate. (2R,3S)-3-Isopropylmalate + NAD+ <=> (2S)-2-Isopropyl-3-oxosuccinate + NADH + H+ (R04426, EC 1.1.1.85). Catalysed by 3-isopropylmalate dehydrogenase: DSC_13730. Then: 4-Methyl-2-oxopentanoate + CO2 <=> (2S)-2-Isopropyl-3-oxosuccinate (R01652). Non-enzymatic.

[Reaction sequence 3 (genes listed for only part of it)]
Step 1: Pyruvate => (R)-2-Methylmalate. Reaction R07399. No gene is listed for this step.
Step 2: (R)-2-Methylmalate => 2-Methylmaleate. (R)-2-Methylmalate <=> 2-Methylmaleate + H2O (R03896, EC 4.2.1.35). Catalysed by 3-isopropylmalate/(R)-2-methylmalate dehydratase large subunit: DSC_13715; 3-isopropylmalate/(R)-2-methylmalate dehydratase small subunit: DSC_13725.
Step 3: 2-Methylmaleate => D-erythro-3-Methylmalate. 2-Methylmaleate + H2O <=> D-erythro-3-Methylmalate (R03898, EC 4.2.1.35). Catalysed by 3-isopropylmalate/(R)-2-methylmalate dehydratase large subunit: DSC_13715; 3-isopropylmalate/(R)-2-methylmalate dehydratase small subunit: DSC_13725.
Step 4: D-erythro-3-Methylmalate => 2-Oxobutanoate. 2-Oxobutanoate + CO2 + NADH + H+ <=> D-erythro-3-Methylmalate + NAD+ (R00994, EC 1.1.1.85). Catalysed by 3-isopropylmalate dehydrogenase: DSC_13730.

[Further reactions]
L-Threonine => 2-Oxobutanoate. L-Threonine <=> 2-Oxobutanoate + Ammonia (R00996, EC 4.3.1.19). Catalysed by threonine dehydratase: DSC_01070, DSC_01990.
3-Methyl-2-oxobutanoic acid <=> L-Valine. L-Valine + Pyruvate <=> 3-Methyl-2-oxobutanoic acid + L-Alanine (R01215, EC 2.6.1.66). Catalysed by alanine-synthesizing transaminase: DSC_00160.
3-Methyl-2-oxobutanoic acid => L-Valine. L-Valine + H2O + NAD+ <=> 3-Methyl-2-oxobutanoic acid + Ammonia + NADH + H+ (R01434, EC 1.4.1.9). Catalysed by leucine dehydrogenase: DSC_09715.
(S)-3-Methyl-2-oxopentanoic acid => L-Isoleucine. L-Isoleucine + NAD+ + H2O <=> (S)-3-Methyl-2-oxopentanoic acid + Ammonia + NADH + H+ (R02196, EC 1.4.1.9). Catalysed by leucine dehydrogenase: DSC_09715.
L-Leucine <=> 4-Methyl-2-oxopentanoate. L-Leucine + H2O + NAD+ <=> 4-Methyl-2-oxopentanoate + Ammonia + NADH + H+ (R01088, EC 1.4.1.9). Catalysed by leucine dehydrogenase: DSC_09715.
L-Leucine <=> 4-Methyl-2-oxopentanoate. L-Leucine + 2-Oxoglutarate <=> 4-Methyl-2-oxopentanoate + L-Glutamate (R01090, EC 2.6.1.42). Catalysed by branched-chain amino acid aminotransferase: DSC_12995.

This pathway is Valine, leucine and isoleucine biosynthesis - Pseudoxanthomonas spadix.
KEGG pathway psd00290
Class: Metabolism > Amino acid metabolism

[Modules complete in this genome]
Valine/isoleucine biosynthesis, pyruvate => valine / 2-oxobutanoate => isoleucine (M00019)
Isoleucine biosynthesis, threonine => 2-oxobutanoate => isoleucine (M00570)
Leucine biosynthesis, 2-oxoisovalerate => 2-oxoisocaproate (M00432)
